Tetrahydrofolylpolyglutamate biosynthesis in Cochlearius cochlearius

Class: Cofactor biosynthesis. Proteins placed by automatic annotation (unreviewed entries).

Member: tetrahydrofolate synthase (EC 6.3.2.17). Genes: Fpgs (COCCOC_R12459, A0A7K8P737)
  (6S)-5,6,7,8-tetrahydrofolyl-(gamma-L-Glu)(n) + L-glutamate + ATP = (6S)-5,6,7,8-tetrahydrofolyl-(gamma-L-Glu)(n+1) + ADP + phosphate + H(+) [RHEA:10580]
